Organism: Drosophila mojavensis. Proteins placed by automatic annotation (unreviewed entries).

Member: L-serine-phosphatidylethanolamine phosphatidyltransferase (EC 2.7.8.29). Genes: Dmoj\GI11904 (Dmoj_GI11904, B4KY55)
  a 1,2-diacyl-sn-glycero-3-phosphoethanolamine + L-serine = a 1,2-diacyl-sn-glycero-3-phospho-L-serine + ethanolamine [RHEA:27606]

Pathway: phosphatidylserine biosynthesis (phospholipid metabolism) in Drosophila mojavensis.
